RNA processing > RNA homeostasis > mRNA quality control
Zea mays, MapMan bin assignment (MapMan store resource 537)

Identifier: 16.4.1
Parent bin: RNA processing > RNA homeostasis
Child terms with annotated genes: RNA processing > RNA homeostasis > mRNA quality control > regulatory protein (RGG) (4); RNA processing > RNA homeostasis > mRNA quality control > regulatory protein (LARP6) (7); RNA processing > RNA homeostasis > mRNA quality control > RNA chaperone (CSP) (1)

RNA processing > RNA homeostasis > mRNA quality control > regulatory protein (RGG) (4):
LOC100282188, LOC100282553, LOC103631509, LOC103651256

RNA processing > RNA homeostasis > mRNA quality control > regulatory protein (LARP6) (7):
- LOC113939972 (uncharacterized LOC113939972)
- LOC100217316 (uncharacterized LOC100217316)
- LOC103645318 (la-related protein 6C)
- LOC100282075 (uncharacterized LOC100282075)
- LOC103643076 (la-related protein 6B)
- LOC100216671 (La-related protein 6A)
- Zm00001d020113

RNA processing > RNA homeostasis > mRNA quality control > RNA chaperone (CSP) (1):
- LOC100857032 (Cold shock protein 2)
